L-proline degradation into L-glutamate in Aspergillus avenaceus

Class: Amino-acid degradation. Proteins placed by automatic annotation (unreviewed entries).

Sub-pathway: L-glutamate from L-proline
Step 2 of 2: L-glutamate gamma-semialdehyde dehydrogenase (EC 1.2.1.88). Genes: BDV25DRAFT_165965 (A0A5N6TEV9), BDV25DRAFT_170905 (A0A5N6TF15), BDV25DRAFT_88752 (A0A5N6TZG8)
  L-glutamate 5-semialdehyde + NAD(+) + H2O = L-glutamate + NADH + 2 H(+) [RHEA:30235]
